Organism: Alkaliphilus metalliredigens QYMF, genome GCF_000016985.1 (Clostridia); 16 of 20 orthologous groups of one pathway present.

- PurF, Glutamine phosphoribosylpyrophosphate amidotransferase (COG0034; EC 2.4.2.14): AMET_RS04550 (WP_198135390.1, 483 aa)
  5-phospho-beta-D-ribosylamine + L-glutamate + diphosphate = 5-phospho-alpha-D-ribose 1-diphosphate + L-glutamine + H2O
- PurD, Phosphoribosylamine-glycine ligase (COG0151; EC 6.3.4.13): AMET_RS04570 (WP_012062188.1, 419 aa)
  5-phospho-beta-D-ribosylamine + glycine + ATP = N(1)-(5-phospho-beta-D-ribosyl)glycinamide + ADP + phosphate + H(+)
- PurN, Folate-dependent phosphoribosylglycinamide formyltransferase (COG0299; EC 2.1.2.2): AMET_RS04560 (WP_012062186.1, 218 aa)
  N(1)-(5-phospho-beta-D-ribosyl)glycinamide + (6R)-10-formyltetrahydrofolate = N(2)-formyl-N(1)-(5-phospho-beta-D-ribosyl)glycinamide + (6S)-5,6,7,8-tetrahydrofolate + H(+)
- PurL1, Phosphoribosylformylglycinamidine (FGAM) synthase, synthetase domain (COG0046; EC 6.3.5.3): AMET_RS04545 (WP_012062183.1, 738 aa)
  N(2)-formyl-N(1)-(5-phospho-beta-D-ribosyl)glycinamide + L-glutamine + ATP + H2O = 2-formamido-N(1)-(5-O-phospho-beta-D-ribosyl)acetamidine + L-glutamate + ADP + phosphate + H(+)
- PurL2, Phosphoribosylformylglycinamidine (FGAM) synthase, glutamine amidotransferase domain (COG0047; EC 6.3.5.3): AMET_RS04540 (WP_012062182.1, 226 aa)
  N(2)-formyl-N(1)-(5-phospho-beta-D-ribosyl)glycinamide + L-glutamine + ATP + H2O = 2-formamido-N(1)-(5-O-phospho-beta-D-ribosyl)acetamidine + L-glutamate + ADP + phosphate + H(+)
- PurS, Phosphoribosylformylglycinamidine (FGAM) synthase, PurS subunit (COG1828; EC 6.3.5.3): AMET_RS04535 (WP_012062181.1, 80 aa)
  N(2)-formyl-N(1)-(5-phospho-beta-D-ribosyl)glycinamide + L-glutamine + ATP + H2O = 2-formamido-N(1)-(5-O-phospho-beta-D-ribosyl)acetamidine + L-glutamate + ADP + phosphate + H(+)
- PurM, Phosphoribosylaminoimidazole (AIR) synthetase (COG0150; EC 6.3.3.1): AMET_RS04555 (WP_012062185.1, 347 aa)
  2-formamido-N(1)-(5-O-phospho-beta-D-ribosyl)acetamidine + ATP = 5-amino-1-(5-phospho-beta-D-ribosyl)imidazole + ADP + phosphate + H(+)
- PurK, Phosphoribosylaminoimidazole carboxylase (NCAIR synthetase) (COG0026; EC 6.3.4.18): AMET_RS04520 (WP_012062178.1, 391 aa)
  5-amino-1-(5-phospho-beta-D-ribosyl)imidazole + hydrogencarbonate + ATP = 5-carboxyamino-1-(5-phospho-D-ribosyl)imidazole + ADP + phosphate + 2 H(+)
- PurE, Phosphoribosylcarboxyaminoimidazole (NCAIR) mutase (COG0041; EC 5.4.99.18): AMET_RS04525 (WP_012062179.1, 170 aa)
  5-carboxyamino-1-(5-phospho-D-ribosyl)imidazole + H(+) = 5-amino-1-(5-phospho-D-ribosyl)imidazole-4-carboxylate
- PurC, Phosphoribosylaminoimidazole-succinocarboxamide (SAICAR) synthase (COG0152; EC 6.3.2.6): AMET_RS04530 (WP_041721388.1, 233 aa)
  5-amino-1-(5-phospho-D-ribosyl)imidazole-4-carboxylate + L-aspartate + ATP = (2S)-2-[5-amino-1-(5-phospho-beta-D-ribosyl)imidazole-4-carboxamido]succinate + ADP + phosphate + 2 H(+)
- PurB, Adenylosuccinate lyase (COG0015; EC 4.3.2.2): AMET_RS13080 (WP_012063777.1, 477 aa)
  (1) N(6)-(1,2-dicarboxyethyl)-AMP = fumarate + AMP. (2) (2S)-2-[5-amino-1-(5-phospho-beta-D-ribosyl)imidazole-4-carboxamido]succinate = 5-amino-1-(5-phospho-beta-D-ribosyl)imidazole-4-carboxamide + fumarate
- PurH, Phosphoribosylaminoimidazolecarboxamide formyltransferase (AICAR transformylase) (COG0138; EC 2.1.2.3): AMET_RS04565 (WP_012062187.1, 508 aa)
  (6R)-10-formyltetrahydrofolate + 5-amino-1-(5-phospho-beta-D-ribosyl)imidazole-4-carboxamide = 5-formamido-1-(5-phospho-D-ribosyl)imidazole-4-carboxamide + (6S)-5,6,7,8-tetrahydrofolate
- PurA, Adenylosuccinate synthase (COG0104; EC 6.3.4.4): AMET_RS23805 (WP_012065716.1, 427 aa)
  IMP + L-aspartate + GTP = N(6)-(1,2-dicarboxyethyl)-AMP + GDP + phosphate + 2 H(+)
- GuaB, IMP dehydrogenase/GMP reductase (COG0516; EC 1.1.1.205): AMET_RS04485 (WP_012062172.1, 485 aa)
  IMP + NAD(+) + H2O = XMP + NADH + H(+)
- GuaA1, GMP synthase, glutamine amidotransferase domain (COG0518; EC 6.3.5.2): AMET_RS02275 (WP_011971590.1, 235 aa), AMET_RS04490 (WP_012062173.1, 510 aa)
  XMP + L-glutamine + ATP + H2O = GMP + L-glutamate + AMP + diphosphate + 2 H(+)
- GuaA2, GMP synthase, PP-ATPase domain/subunit (COG0519; EC 6.3.5.2): AMET_RS04490 (WP_012062173.1, 510 aa)
  XMP + L-glutamine + ATP + H2O = GMP + L-glutamate + AMP + diphosphate + 2 H(+)
Not found in this genome: PurT (COG0027), PurU (COG0788), PurP (COG1759), PurO (COG3363)

Pathway or system: Purine biosynthesis.
